# Ribosome - Pelosinus fermentans
KEGG pathway pft03010
Organism: Pelosinus fermentans (Prokaryotes > Bacteria > other Bacillota > Pelosinus)
Genes are placed on KEGG's reference pathway by orthology. The organism may not use every step.
Class: Genetic Information Processing > Translation

[Genes]
JBW_01998: ribosomal protein S2 [K02967]
JBW_03877: ribosomal protein S3 [K02982]
JBW_03855: ribosomal protein S4 [K02986]
JBW_03552: ribosomal protein S4 [K02986]
JBW_03866: ribosomal protein S5 [K02988]
JBW_04729: 30S ribosomal protein S6 [K02990]
JBW_03887: ribosomal protein S7 [K02992]
JBW_03869: ribosomal protein S8 [K02994]
JBW_03845: Ribosomal protein S9, bacterial/plastid [K02996]
JBW_03884: 30S ribosomal protein S10 [K02946]
JBW_03856: Ribosomal protein S11 [K02948]
JBW_03888: ribosomal protein S12 [K02950]
JBW_03857: Ribosomal protein S13 [K02952]
JBW_03870: Ribosomal protein S14, type Z [K02954]
JBW_02336: ribosomal protein S15 [K02956]
JBW_02129: 30S ribosomal protein S16 [K02959]
JBW_03874: Ribosomal protein S17 [K02961]
JBW_04727: 30S ribosomal protein S18 [K02963]
JBW_03879: ribosomal protein S19 [K02965]
JBW_01863: 30S ribosomal protein S20 [K02968]
JBW_01878: 30S ribosomal protein S21 [K02970]
JBW_03894: ribosomal protein L1 [K02863]
JBW_03880: ribosomal protein L2 [K02886]
JBW_03883: Ribosomal protein L3 [K02906]
JBW_03882: ribosomal protein L4/L1e [K02926]
JBW_03871: Ribosomal protein L5 [K02931]
JBW_03868: Ribosomal protein L6, subgroup [K02933]
JBW_03892: 50S ribosomal protein L7/L12 [K02935]
JBW_04723: 50S ribosomal protein L9 [K02939]
JBW_03893: 50S ribosomal protein L10 [K02864]
JBW_03895: ribosomal protein L11 [K02867]
JBW_03846: ribosomal protein L13 [K02871]
JBW_03873: ribosomal protein L14 [K02874]
JBW_03864: ribosomal protein L15 [K02876]
JBW_03876: 50S ribosomal protein L16 [K02878]
JBW_03853: 50S ribosomal protein L17 [K02879]
JBW_03867: ribosomal protein L18 [K02881]
JBW_02135: 50S ribosomal protein L19 [K02884]
JBW_02516: 50S ribosomal protein L20 [K02887]
JBW_01742: 50S ribosomal protein L21 [K02888]
JBW_03878: ribosomal protein L22 [K02890]
JBW_03881: Ribosomal protein L25/L23 [K02892]
JBW_03872: ribosomal protein L24 [K02895]
JBW_01744: 50S ribosomal protein L27 [K02899]
JBW_02246: 50S ribosomal protein L28 [K02902]
JBW_03875: 50S ribosomal protein L29 [K02904]
JBW_03865: ribosomal protein L30 [K02907]
JBW_00531: 50S ribosomal protein L31 [K02909]
JBW_02112: 50S ribosomal protein L32 [K02911]
JBW_03898: 50S ribosomal protein L33 [K02913]
JBW_02517: 50S ribosomal protein L35 [K02916]
JBW_03858: 50S ribosomal protein L36 [K02919]
JBW_03889: ribosomal protein L7Ae/L30e/S12e/Gadd45 [K07590]
JBW_RNA0103: 16S ribosomal RNA [K01977]
JBW_RNA0105: 16S ribosomal RNA [K01977]
JBW_RNA0097: 16S ribosomal RNA [K01977]
JBW_RNA0099: 16S ribosomal RNA [K01977]
JBW_RNA0101: 16S ribosomal RNA [K01977]
JBW_RNA0102: 16S ribosomal RNA [K01977]
JBW_RNA0104: 16S ribosomal RNA [K01977]
JBW_RNA0100: 16S ribosomal RNA [K01977]
JBW_RNA0098: 16S ribosomal RNA [K01977]
JBW_RNA0080: 23S ribosomal RNA [K01980]
JBW_RNA0078: 23S ribosomal RNA [K01980]
JBW_RNA0081: 23S ribosomal RNA [K01980]
JBW_RNA0084: 23S ribosomal RNA [K01980]
JBW_RNA0086: 23S ribosomal RNA [K01980]
JBW_RNA0085: 23S ribosomal RNA [K01980]
JBW_RNA0079: 23S ribosomal RNA [K01980]
JBW_RNA0083: 23S ribosomal RNA [K01980]
JBW_RNA0082: 23S ribosomal RNA [K01980]
JBW_RNA0087: 5S ribosomal RNA [K01985]
JBW_RNA0091: 5S ribosomal RNA [K01985]
JBW_RNA0089: 5S ribosomal RNA [K01985]
JBW_RNA0095: 5S ribosomal RNA [K01985]
JBW_RNA0088: 5S ribosomal RNA [K01985]
JBW_RNA0090: 5S ribosomal RNA [K01985]
JBW_RNA0092: 5S ribosomal RNA [K01985]
JBW_RNA0096: 5S ribosomal RNA [K01985]
JBW_RNA0094: 5S ribosomal RNA [K01985]
